Pathway: Ribosome - Bactrocera oleae (olive fruit fly)
KEGG pathway bod03010
Organism: Bactrocera oleae (olive fruit fly) (Eukaryotes > Animals > Insects > Diptera)
The steps and any description are KEGG's general ones. This genome's genes are matched to them by orthology.
Class: Genetic Information Processing > Translation

## Genes
* 138858230: small subunit ribosomal RNA [K01979]
* 138858231: small subunit ribosomal RNA [K01979]
* 138858232: small subunit ribosomal RNA [K01979]
* 138858233: small subunit ribosomal RNA [K01979]
* 138858234: small subunit ribosomal RNA [K01979]
* 138858235: small subunit ribosomal RNA [K01979]
* 138858237: small subunit ribosomal RNA [K01979]
* 138858238: small subunit ribosomal RNA [K01979]
* 138858239: small subunit ribosomal RNA [K01979]
* 138858303: small subunit ribosomal RNA [K01979]
* 138858335: small subunit ribosomal RNA [K01979]
* 138858337: small subunit ribosomal RNA [K01979]
* 138858338: small subunit ribosomal RNA [K01979]
* 138858339: small subunit ribosomal RNA [K01979]
* 138858340: small subunit ribosomal RNA [K01979]
* 138858341: small subunit ribosomal RNA [K01979]
* 138858343: small subunit ribosomal RNA [K01979]
* 138858344: small subunit ribosomal RNA [K01979]
* 138858345: small subunit ribosomal RNA [K01979]
* 138858346: small subunit ribosomal RNA [K01979]
* 138858347: small subunit ribosomal RNA [K01979]
* 138858348: small subunit ribosomal RNA [K01979]
* 138858349: small subunit ribosomal RNA [K01979]
* 138858350: small subunit ribosomal RNA [K01979]
* 138858351: small subunit ribosomal RNA [K01979]
* 138858352: small subunit ribosomal RNA [K01979]
* 138858354: small subunit ribosomal RNA [K01979]
* 138858355: small subunit ribosomal RNA [K01979]
* 138858356: small subunit ribosomal RNA [K01979]
* 138858357: small subunit ribosomal RNA [K01979]
* 138858358: small subunit ribosomal RNA [K01979]
* 138858359: small subunit ribosomal RNA [K01979]
* 138858360: small subunit ribosomal RNA [K01979]
* 138858361: small subunit ribosomal RNA [K01979]
* 138858362: small subunit ribosomal RNA [K01979]
* 138858363: small subunit ribosomal RNA [K01979]
* 138858365: small subunit ribosomal RNA [K01979]
* 138858366: small subunit ribosomal RNA [K01979]
* 138858367: small subunit ribosomal RNA [K01979]
* 138858368: small subunit ribosomal RNA [K01979]
* 138858369: small subunit ribosomal RNA [K01979]
* 138858370: small subunit ribosomal RNA [K01979]
* 138858371: small subunit ribosomal RNA [K01979]
* 138858372: small subunit ribosomal RNA [K01979]
* 138858373: small subunit ribosomal RNA [K01979]
* 138858374: small subunit ribosomal RNA [K01979]
* 138858376: small subunit ribosomal RNA [K01979]
* 138858377: small subunit ribosomal RNA [K01979]
* 138858378: small subunit ribosomal RNA [K01979]
* 138858379: small subunit ribosomal RNA [K01979]
* 138858380: small subunit ribosomal RNA [K01979]
* 138858381: small subunit ribosomal RNA [K01979]
* 138858382: small subunit ribosomal RNA [K01979]
* 138858383: small subunit ribosomal RNA [K01979]
* 138858384: small subunit ribosomal RNA [K01979]
* 138858385: small subunit ribosomal RNA [K01979]
* 138858387: small subunit ribosomal RNA [K01979]
* 138858388: small subunit ribosomal RNA [K01979]
* 138858389: small subunit ribosomal RNA [K01979]
* 138858390: small subunit ribosomal RNA [K01979]
* 138858391: small subunit ribosomal RNA [K01979]
* 138858392: small subunit ribosomal RNA [K01979]
* 138858393: small subunit ribosomal RNA [K01979]
* 138858394: small subunit ribosomal RNA [K01979]
* 138858395: small subunit ribosomal RNA [K01979]
* 138858396: small subunit ribosomal RNA [K01979]
* 138858398: small subunit ribosomal RNA [K01979]
* 138858399: small subunit ribosomal RNA [K01979]
* 138858400: small subunit ribosomal RNA [K01979]
* 138858401: small subunit ribosomal RNA [K01979]
* 138858402: small subunit ribosomal RNA [K01979]
* 138858520: small subunit ribosomal RNA [K01979]
* 138858521: small subunit ribosomal RNA [K01979]
* 138858522: small subunit ribosomal RNA [K01979]
* 138858523: small subunit ribosomal RNA [K01979]
* 138858524: small subunit ribosomal RNA [K01979]
* 138858526: small subunit ribosomal RNA [K01979]
* 138858527: small subunit ribosomal RNA [K01979]
* 138858528: small subunit ribosomal RNA [K01979]
* 138858529: small subunit ribosomal RNA [K01979]
* 138858530: small subunit ribosomal RNA [K01979]
* 138858531: small subunit ribosomal RNA [K01979]
* 138858532: small subunit ribosomal RNA [K01979]
* 138858533: small subunit ribosomal RNA [K01979]
* 138858534: small subunit ribosomal RNA [K01979]
* 138858535: small subunit ribosomal RNA [K01979]
* 138858537: small subunit ribosomal RNA [K01979]
* 138858538: small subunit ribosomal RNA [K01979]
* 138858539: small subunit ribosomal RNA [K01979]
* 138858540: small subunit ribosomal RNA [K01979]
* 138858541: small subunit ribosomal RNA [K01979]
* 138858542: small subunit ribosomal RNA [K01979]
* 138858543: small subunit ribosomal RNA [K01979]
* 138858544: small subunit ribosomal RNA [K01979]
* 138858545: small subunit ribosomal RNA [K01979]
* 138858546: small subunit ribosomal RNA [K01979]
* 138858548: small subunit ribosomal RNA [K01979]
* 138858549: small subunit ribosomal RNA [K01979]
* 138858621: small subunit ribosomal RNA [K01979]
* 138858622: small subunit ribosomal RNA [K01979]
* 138858623: small subunit ribosomal RNA [K01979]
* 138858624: small subunit ribosomal RNA [K01979]
* 138858625: small subunit ribosomal RNA [K01979]
* 138858626: small subunit ribosomal RNA [K01979]
* 138858628: small subunit ribosomal RNA [K01979]
* 138858629: small subunit ribosomal RNA [K01979]
* 138858630: small subunit ribosomal RNA [K01979]
* 138858631: small subunit ribosomal RNA [K01979]
* 138858632: small subunit ribosomal RNA [K01979]
* 138858660: small subunit ribosomal RNA [K01979]
* 138858661: small subunit ribosomal RNA [K01979]
* 138858662: small subunit ribosomal RNA [K01979]
* 138858663: small subunit ribosomal RNA [K01979]
* 138858664: small subunit ribosomal RNA [K01979]
* 138858665: small subunit ribosomal RNA [K01979]
* 138858667: small subunit ribosomal RNA [K01979]
* 138858668: small subunit ribosomal RNA [K01979]
* 138858669: small subunit ribosomal RNA [K01979]
* 138858670: small subunit ribosomal RNA [K01979]
* 138858671: small subunit ribosomal RNA [K01979]
* 138858672: small subunit ribosomal RNA [K01979]
* 138858673: small subunit ribosomal RNA [K01979]
* 138858674: small subunit ribosomal RNA [K01979]
* 138858675: small subunit ribosomal RNA [K01979]
* 138858676: small subunit ribosomal RNA [K01979]
* 138858678: small subunit ribosomal RNA [K01979]
* 138858680: small subunit ribosomal RNA [K01979]
* 138858681: small subunit ribosomal RNA [K01979]
* 138858703: small subunit ribosomal RNA [K01979]
* 138858704: small subunit ribosomal RNA [K01979]
* 138858705: small subunit ribosomal RNA [K01979]
* 138858707: small subunit ribosomal RNA [K01979]
* 138858708: small subunit ribosomal RNA [K01979]
* 138858709: small subunit ribosomal RNA [K01979]
* 138858710: small subunit ribosomal RNA [K01979]
* 138858711: small subunit ribosomal RNA [K01979]
* 138858712: small subunit ribosomal RNA [K01979]
* 138858713: small subunit ribosomal RNA [K01979]
* 138858714: small subunit ribosomal RNA [K01979]
* 138858737: small subunit ribosomal RNA [K01979]
* 138858738: small subunit ribosomal RNA [K01979]
* 138858739: small subunit ribosomal RNA [K01979]
* 138858741: small subunit ribosomal RNA [K01979]
* 138858742: small subunit ribosomal RNA [K01979]
* 138858743: small subunit ribosomal RNA [K01979]
* 138858744: small subunit ribosomal RNA [K01979]
* 138858745: small subunit ribosomal RNA [K01979]
* 138858746: small subunit ribosomal RNA [K01979]
* 138858747: small subunit ribosomal RNA [K01979]
* 138858765: small subunit ribosomal RNA [K01979]
* 138858766: small subunit ribosomal RNA [K01979]
* 138858767: small subunit ribosomal RNA [K01979]
* 138858768: small subunit ribosomal RNA [K01979]
* 138858769: small subunit ribosomal RNA [K01979]
* 138858770: small subunit ribosomal RNA [K01979]
* 138858772: small subunit ribosomal RNA [K01979]
* 138858786: small subunit ribosomal RNA [K01979]
* 138858787: small subunit ribosomal RNA [K01979]
* 138858788: small subunit ribosomal RNA [K01979]
* 138858789: small subunit ribosomal RNA [K01979]
* 138858790: small subunit ribosomal RNA [K01979]
* 138858791: small subunit ribosomal RNA [K01979]
* 138858792: small subunit ribosomal RNA [K01979]
* 138858804: small subunit ribosomal RNA [K01979]
* 138858805: small subunit ribosomal RNA [K01979]
* 138858806: small subunit ribosomal RNA [K01979]
* 138858815: small subunit ribosomal RNA [K01979]
* 138858817: small subunit ribosomal RNA [K01979]
* 138858818: small subunit ribosomal RNA [K01979]
* 138858826: small subunit ribosomal RNA [K01979]
* 138858833: small subunit ribosomal RNA [K01979]
* 138858834: small subunit ribosomal RNA [K01979]
* 138858840: small subunit ribosomal RNA [K01979]
* 138858841: small subunit ribosomal RNA [K01979]
* 138858847: small subunit ribosomal RNA [K01979]
* 138858848: small subunit ribosomal RNA [K01979]
* 138858855: small subunit ribosomal RNA [K01979]
* 138858856: small subunit ribosomal RNA [K01979]
* 138858859: small subunit ribosomal RNA [K01979]
* 138858860: small subunit ribosomal RNA [K01979]
* 138858414: large subunit ribosomal RNA [K01982]
* 138858415: large subunit ribosomal RNA [K01982]
* 138858417: large subunit ribosomal RNA [K01982]
* 138858418: large subunit ribosomal RNA [K01982]
* 138858419: large subunit ribosomal RNA [K01982]
* 138858420: large subunit ribosomal RNA [K01982]
* 138858421: large subunit ribosomal RNA [K01982]
* 138858422: large subunit ribosomal RNA [K01982]
* 138858423: large subunit ribosomal RNA [K01982]
* 138858424: large subunit ribosomal RNA [K01982]
* 138858425: large subunit ribosomal RNA [K01982]
* 138858426: large subunit ribosomal RNA [K01982]
* 138858428: large subunit ribosomal RNA [K01982]
* 138858429: large subunit ribosomal RNA [K01982]
* 138858430: large subunit ribosomal RNA [K01982]
* 138858431: large subunit ribosomal RNA [K01982]
* 138858432: large subunit ribosomal RNA [K01982]
* 138858434: large subunit ribosomal RNA [K01982]
* 138858435: large subunit ribosomal RNA [K01982]
* 138858436: large subunit ribosomal RNA [K01982]
* 138858437: large subunit ribosomal RNA [K01982]
* 138858438: large subunit ribosomal RNA [K01982]
* 138858440: large subunit ribosomal RNA [K01982]
* 138858441: large subunit ribosomal RNA [K01982]
* 138858442: large subunit ribosomal RNA [K01982]
* 138858443: large subunit ribosomal RNA [K01982]
* 138858444: large subunit ribosomal RNA [K01982]
* 138858445: large subunit ribosomal RNA [K01982]
* 138858550: large subunit ribosomal RNA [K01982]
* 138858682: large subunit ribosomal RNA [K01982]
* 138858683: large subunit ribosomal RNA [K01982]
* 138858684: large subunit ribosomal RNA [K01982]
* 138858685: large subunit ribosomal RNA [K01982]
* 138858686: large subunit ribosomal RNA [K01982]
* 138858687: large subunit ribosomal RNA [K01982]
* 138858688: large subunit ribosomal RNA [K01982]
* 138858715: large subunit ribosomal RNA [K01982]
* 138858717: large subunit ribosomal RNA [K01982]
* 138858718: large subunit ribosomal RNA [K01982]
* 138858719: large subunit ribosomal RNA [K01982]
* 138858720: large subunit ribosomal RNA [K01982]
* 138858721: large subunit ribosomal RNA [K01982]
* 138858722: large subunit ribosomal RNA [K01982]
* 138858723: large subunit ribosomal RNA [K01982]
* 138858724: large subunit ribosomal RNA [K01982]
* 138858725: large subunit ribosomal RNA [K01982]
* 138858726: large subunit ribosomal RNA [K01982]
* 138858748: large subunit ribosomal RNA [K01982]
* 138858749: large subunit ribosomal RNA [K01982]
* 138858750: large subunit ribosomal RNA [K01982]
* 138858752: large subunit ribosomal RNA [K01982]
* 138858753: large subunit ribosomal RNA [K01982]
* 138858754: large subunit ribosomal RNA [K01982]
* 138858755: large subunit ribosomal RNA [K01982]
* 138858756: large subunit ribosomal RNA [K01982]
* 138858773: large subunit ribosomal RNA [K01982]
* 138858774: large subunit ribosomal RNA [K01982]
* 138858775: large subunit ribosomal RNA [K01982]
* 138858776: large subunit ribosomal RNA [K01982]
* 138858777: large subunit ribosomal RNA [K01982]
* 138858778: large subunit ribosomal RNA [K01982]
* 138858793: large subunit ribosomal RNA [K01982]
* 138858795: large subunit ribosomal RNA [K01982]
* 138858796: large subunit ribosomal RNA [K01982]
* 138858797: large subunit ribosomal RNA [K01982]
* 138858798: large subunit ribosomal RNA [K01982]
* 138858807: large subunit ribosomal RNA [K01982]
* 138858808: large subunit ribosomal RNA [K01982]
* 138858809: large subunit ribosomal RNA [K01982]
* 138858819: large subunit ribosomal RNA [K01982]
* 138858820: large subunit ribosomal RNA [K01982]
* 138858828: large subunit ribosomal RNA [K01982]
* 138858829: large subunit ribosomal RNA [K01982]
* 138858830: large subunit ribosomal RNA [K01982]
* 138858836: large subunit ribosomal RNA [K01982]
* 138858837: large subunit ribosomal RNA [K01982]
* 138858843: large subunit ribosomal RNA [K01982]
* 138858844: large subunit ribosomal RNA [K01982]
* 138858850: large subunit ribosomal RNA [K01982]
* 138858851: large subunit ribosomal RNA [K01982]
* 138858852: large subunit ribosomal RNA [K01982]
* 138858861: large subunit ribosomal RNA [K01982]
* 138856476: 5S ribosomal RNA [K01981]
* 138856477: 5S ribosomal RNA [K01981]
* 138856478: 5S ribosomal RNA [K01981]
* 138856479: 5S ribosomal RNA [K01981]
* 138856480: 5S ribosomal RNA [K01981]
* 138856481: 5S ribosomal RNA [K01981]
* 138856482: 5S ribosomal RNA [K01981]
* 138856483: 5S ribosomal RNA [K01981]
* 138856484: 5S ribosomal RNA [K01981]
* 138856485: 5S ribosomal RNA [K01981]
* 138856486: 5S ribosomal RNA [K01981]
* 138856487: 5S ribosomal RNA [K01981]
* 138856488: 5S ribosomal RNA [K01981]
* 138856489: 5S ribosomal RNA [K01981]
* 138856490: 5S ribosomal RNA [K01981]
* 138856491: 5S ribosomal RNA [K01981]
* 138856492: 5S ribosomal RNA [K01981]
* 138856493: 5S ribosomal RNA [K01981]
* 138856494: 5S ribosomal RNA [K01981]
* 138856495: 5S ribosomal RNA [K01981]
* 138856496: 5S ribosomal RNA [K01981]
* 138856497: 5S ribosomal RNA [K01981]
* 138856498: 5S ribosomal RNA [K01981]
* 138856499: 5S ribosomal RNA [K01981]
* 138856500: 5S ribosomal RNA [K01981]
* 138856501: 5S ribosomal RNA [K01981]
* 138856502: 5S ribosomal RNA [K01981]
* 138856503: 5S ribosomal RNA [K01981]
* 138856504: 5S ribosomal RNA [K01981]
* 138856505: 5S ribosomal RNA [K01981]
* 138856506: 5S ribosomal RNA [K01981]
* 138856507: 5S ribosomal RNA [K01981]
* 138856508: 5S ribosomal RNA [K01981]
* 138856509: 5S ribosomal RNA [K01981]
* 138856510: 5S ribosomal RNA [K01981]
* 138856511: 5S ribosomal RNA [K01981]
* 138856512: 5S ribosomal RNA [K01981]
* 138856513: 5S ribosomal RNA [K01981]
* 138856514: 5S ribosomal RNA [K01981]
* 138856515: 5S ribosomal RNA [K01981]
* 138856516: 5S ribosomal RNA [K01981]
* 138856517: 5S ribosomal RNA [K01981]
* 138856518: 5S ribosomal RNA [K01981]
* 138856519: 5S ribosomal RNA [K01981]
* 138856520: 5S ribosomal RNA [K01981]
* 138856521: 5S ribosomal RNA [K01981]
* 138856522: 5S ribosomal RNA [K01981]
* 138856523: 5S ribosomal RNA [K01981]
* 138856524: 5S ribosomal RNA [K01981]
* 138856525: 5S ribosomal RNA [K01981]
* 138856526: 5S ribosomal RNA [K01981]
* 138856527: 5S ribosomal RNA [K01981]
* 138856528: 5S ribosomal RNA [K01981]
* 138856529: 5S ribosomal RNA [K01981]
* 138856530: 5S ribosomal RNA [K01981]
* 138856531: 5S ribosomal RNA [K01981]
* 138856532: 5S ribosomal RNA [K01981]
* 138856533: 5S ribosomal RNA [K01981]
* 138856534: 5S ribosomal RNA [K01981]
* 138856535: 5S ribosomal RNA [K01981]
* 138856536: 5S ribosomal RNA [K01981]
* 138856537: 5S ribosomal RNA [K01981]
* 138856538: 5S ribosomal RNA [K01981]
* 138856539: 5S ribosomal RNA [K01981]
* 138856548: 5S ribosomal RNA [K01981]
* 138856559: 5S ribosomal RNA [K01981]
* 138856570: 5S ribosomal RNA [K01981]
* 138856581: 5S ribosomal RNA [K01981]
* 138856587: 5S ribosomal RNA [K01981]
* 138856593: 5S ribosomal RNA [K01981]
* 138856604: 5S ribosomal RNA [K01981]
* 138856616: 5S ribosomal RNA [K01981]
* 138856627: 5S ribosomal RNA [K01981]
* 138856638: 5S ribosomal RNA [K01981]
* 138856649: 5S ribosomal RNA [K01981]
* 138856660: 5S ribosomal RNA [K01981]
* 138856671: 5S ribosomal RNA [K01981]
* 138856682: 5S ribosomal RNA [K01981]
* 138856694: 5S ribosomal RNA [K01981]
* 138856700: 5S ribosomal RNA [K01981]
* 138856706: 5S ribosomal RNA [K01981]
* 138856717: 5S ribosomal RNA [K01981]
* 138856728: 5S ribosomal RNA [K01981]
* 138856739: 5S ribosomal RNA [K01981]
* 138856750: 5S ribosomal RNA [K01981]
* 138856761: 5S ribosomal RNA [K01981]
* 138856773: 5S ribosomal RNA [K01981]
* 138856784: 5S ribosomal RNA [K01981]
* 138856795: 5S ribosomal RNA [K01981]
* 138856806: 5S ribosomal RNA [K01981]
* 138856812: 5S ribosomal RNA [K01981]
* 138856818: 5S ribosomal RNA [K01981]
* 138856829: 5S ribosomal RNA [K01981]
* 138856832: 5S ribosomal RNA [K01981]
* 138856833: 5S ribosomal RNA [K01981]
* 138856834: 5S ribosomal RNA [K01981]
* 138856835: 5S ribosomal RNA [K01981]
* 138856836: 5S ribosomal RNA [K01981]
* 138856837: 5S ribosomal RNA [K01981]
* 138856838: 5S ribosomal RNA [K01981]
* 138856839: 5S ribosomal RNA [K01981]
* 138856840: 5S ribosomal RNA [K01981]
* 138856841: 5S ribosomal RNA [K01981]
* 138856842: 5S ribosomal RNA [K01981]
* 138856843: 5S ribosomal RNA [K01981]
* 138856844: 5S ribosomal RNA [K01981]
* 138856845: 5S ribosomal RNA [K01981]
* 138858219: 5.8S ribosomal RNA [K01986]
* 138858220: 5.8S ribosomal RNA [K01986]
* 138858221: 5.8S ribosomal RNA [K01986]
* 138858222: 5.8S ribosomal RNA [K01986]
* 138858223: 5.8S ribosomal RNA [K01986]
* 138858227: 5.8S ribosomal RNA [K01986]
* 138858236: 5.8S ribosomal RNA [K01986]
* 138858245: 5.8S ribosomal RNA [K01986]
* 138858249: 5.8S ribosomal RNA [K01986]
* 138858301: 5.8S ribosomal RNA [K01986]
* 138858302: 5.8S ribosomal RNA [K01986]
* 138858313: 5.8S ribosomal RNA [K01986]
* 138858314: 5.8S ribosomal RNA [K01986]
* 138858315: 5.8S ribosomal RNA [K01986]
* 138858316: 5.8S ribosomal RNA [K01986]
* 138858317: 5.8S ribosomal RNA [K01986]
* 138858318: 5.8S ribosomal RNA [K01986]
* 138858319: 5.8S ribosomal RNA [K01986]
* 138858320: 5.8S ribosomal RNA [K01986]
* 138858321: 5.8S ribosomal RNA [K01986]
* 138858322: 5.8S ribosomal RNA [K01986]
* 138858323: 5.8S ribosomal RNA [K01986]
* 138858324: 5.8S ribosomal RNA [K01986]
* 138858325: 5.8S ribosomal RNA [K01986]
* 138858326: 5.8S ribosomal RNA [K01986]
* 138858327: 5.8S ribosomal RNA [K01986]
* 138858330: 5.8S ribosomal RNA [K01986]
* 138858342: 5.8S ribosomal RNA [K01986]
* 138858353: 5.8S ribosomal RNA [K01986]
* 138858364: 5.8S ribosomal RNA [K01986]
* 138858375: 5.8S ribosomal RNA [K01986]
* 138858386: 5.8S ribosomal RNA [K01986]
* 138858397: 5.8S ribosomal RNA [K01986]
* 138858403: 5.8S ribosomal RNA [K01986]
* 138858404: 5.8S ribosomal RNA [K01986]
* 138858405: 5.8S ribosomal RNA [K01986]
* 138858406: 5.8S ribosomal RNA [K01986]
* 138858407: 5.8S ribosomal RNA [K01986]
* 138858408: 5.8S ribosomal RNA [K01986]
* 138858409: 5.8S ribosomal RNA [K01986]
* 138858410: 5.8S ribosomal RNA [K01986]
* 138858411: 5.8S ribosomal RNA [K01986]
* 138858412: 5.8S ribosomal RNA [K01986]
* 138858413: 5.8S ribosomal RNA [K01986]
* 138858416: 5.8S ribosomal RNA [K01986]
* 138858427: 5.8S ribosomal RNA [K01986]
* 138858433: 5.8S ribosomal RNA [K01986]
* 138858439: 5.8S ribosomal RNA [K01986]
* 138858450: 5.8S ribosomal RNA [K01986]
* 138858461: 5.8S ribosomal RNA [K01986]
* 138858471: 5.8S ribosomal RNA [K01986]
* 138858482: 5.8S ribosomal RNA [K01986]
* 138858486: 5.8S ribosomal RNA [K01986]
* 138858487: 5.8S ribosomal RNA [K01986]
* 138858488: 5.8S ribosomal RNA [K01986]
* 138858489: 5.8S ribosomal RNA [K01986]
* 138858490: 5.8S ribosomal RNA [K01986]
* 138858491: 5.8S ribosomal RNA [K01986]
* 138858492: 5.8S ribosomal RNA [K01986]
* 138858493: 5.8S ribosomal RNA [K01986]
* 138858494: 5.8S ribosomal RNA [K01986]
* 138858495: 5.8S ribosomal RNA [K01986]
* 138858496: 5.8S ribosomal RNA [K01986]
* 138858497: 5.8S ribosomal RNA [K01986]
* 138858498: 5.8S ribosomal RNA [K01986]
* 138858499: 5.8S ribosomal RNA [K01986]
* 138858500: 5.8S ribosomal RNA [K01986]
* 138858501: 5.8S ribosomal RNA [K01986]
* 138858502: 5.8S ribosomal RNA [K01986]
* 138858503: 5.8S ribosomal RNA [K01986]
* 138858504: 5.8S ribosomal RNA [K01986]
* 138858505: 5.8S ribosomal RNA [K01986]
* 138858506: 5.8S ribosomal RNA [K01986]
* 138858507: 5.8S ribosomal RNA [K01986]
* 138858519: 5.8S ribosomal RNA [K01986]
* 138858525: 5.8S ribosomal RNA [K01986]
* 138858536: 5.8S ribosomal RNA [K01986]
* 138858547: 5.8S ribosomal RNA [K01986]
* 138858557: 5.8S ribosomal RNA [K01986]
* 138858568: 5.8S ribosomal RNA [K01986]
* 138858579: 5.8S ribosomal RNA [K01986]
* 138858590: 5.8S ribosomal RNA [K01986]
* 138858591: 5.8S ribosomal RNA [K01986]
* 138858592: 5.8S ribosomal RNA [K01986]
* 138858593: 5.8S ribosomal RNA [K01986]
* 138858594: 5.8S ribosomal RNA [K01986]
* 138858595: 5.8S ribosomal RNA [K01986]
* 138858596: 5.8S ribosomal RNA [K01986]
* 138858597: 5.8S ribosomal RNA [K01986]
* 138858598: 5.8S ribosomal RNA [K01986]
* 138858599: 5.8S ribosomal RNA [K01986]
* 138858600: 5.8S ribosomal RNA [K01986]
* 138858601: 5.8S ribosomal RNA [K01986]
* 138858602: 5.8S ribosomal RNA [K01986]
* 138858603: 5.8S ribosomal RNA [K01986]
* 138858604: 5.8S ribosomal RNA [K01986]
* 138858605: 5.8S ribosomal RNA [K01986]
* 138858606: 5.8S ribosomal RNA [K01986]
* 138858607: 5.8S ribosomal RNA [K01986]
* 138858608: 5.8S ribosomal RNA [K01986]
* 138858609: 5.8S ribosomal RNA [K01986]
* 138858610: 5.8S ribosomal RNA [K01986]
* 138858611: 5.8S ribosomal RNA [K01986]
* 138858612: 5.8S ribosomal RNA [K01986]
* 138858613: 5.8S ribosomal RNA [K01986]
* 138858614: 5.8S ribosomal RNA [K01986]
* 138858615: 5.8S ribosomal RNA [K01986]
* 138858616: 5.8S ribosomal RNA [K01986]
* 138858617: 5.8S ribosomal RNA [K01986]
* 138858618: 5.8S ribosomal RNA [K01986]
* 138858619: 5.8S ribosomal RNA [K01986]
* 138858620: 5.8S ribosomal RNA [K01986]
* 138858627: 5.8S ribosomal RNA [K01986]
* 138858637: 5.8S ribosomal RNA [K01986]
* 138858643: 5.8S ribosomal RNA [K01986]
* 138858646: 5.8S ribosomal RNA [K01986]
* 138858647: 5.8S ribosomal RNA [K01986]
* 138858648: 5.8S ribosomal RNA [K01986]
* 138858649: 5.8S ribosomal RNA [K01986]
* 138858650: 5.8S ribosomal RNA [K01986]
* 138858651: 5.8S ribosomal RNA [K01986]
* 138858652: 5.8S ribosomal RNA [K01986]
* 138858653: 5.8S ribosomal RNA [K01986]
* 138858654: 5.8S ribosomal RNA [K01986]
* 138858655: 5.8S ribosomal RNA [K01986]
* 138858656: 5.8S ribosomal RNA [K01986]
* 138858657: 5.8S ribosomal RNA [K01986]
* 138858658: 5.8S ribosomal RNA [K01986]
* 138858659: 5.8S ribosomal RNA [K01986]
* 138858666: 5.8S ribosomal RNA [K01986]
* 138858677: 5.8S ribosomal RNA [K01986]
* 138858689: 5.8S ribosomal RNA [K01986]
* 138858695: 5.8S ribosomal RNA [K01986]
* 138858696: 5.8S ribosomal RNA [K01986]
* 138858697: 5.8S ribosomal RNA [K01986]
* 138858698: 5.8S ribosomal RNA [K01986]
* 138858699: 5.8S ribosomal RNA [K01986]
* 138858700: 5.8S ribosomal RNA [K01986]
* 138858701: 5.8S ribosomal RNA [K01986]
* 138858702: 5.8S ribosomal RNA [K01986]
* 138858706: 5.8S ribosomal RNA [K01986]
* 138858716: 5.8S ribosomal RNA [K01986]
* 138858727: 5.8S ribosomal RNA [K01986]
* 138858729: 5.8S ribosomal RNA [K01986]
* 138858730: 5.8S ribosomal RNA [K01986]
* 138858731: 5.8S ribosomal RNA [K01986]
* 138858732: 5.8S ribosomal RNA [K01986]
* 138858733: 5.8S ribosomal RNA [K01986]
* 138858734: 5.8S ribosomal RNA [K01986]
* 138858735: 5.8S ribosomal RNA [K01986]
* 138858736: 5.8S ribosomal RNA [K01986]
* 138858740: 5.8S ribosomal RNA [K01986]
* 138858751: 5.8S ribosomal RNA [K01986]
* 138858759: 5.8S ribosomal RNA [K01986]
* 138858760: 5.8S ribosomal RNA [K01986]
* 138858761: 5.8S ribosomal RNA [K01986]
* 138858762: 5.8S ribosomal RNA [K01986]
* 138858763: 5.8S ribosomal RNA [K01986]
* 138858764: 5.8S ribosomal RNA [K01986]
* 138858771: 5.8S ribosomal RNA [K01986]
* 138858780: 5.8S ribosomal RNA [K01986]
* 138858781: 5.8S ribosomal RNA [K01986]
* 138858782: 5.8S ribosomal RNA [K01986]
* 138858783: 5.8S ribosomal RNA [K01986]
* 138858784: 5.8S ribosomal RNA [K01986]
* 138858785: 5.8S ribosomal RNA [K01986]
* 138858794: 5.8S ribosomal RNA [K01986]
* 138858800: 5.8S ribosomal RNA [K01986]
* 138858801: 5.8S ribosomal RNA [K01986]
* 138858802: 5.8S ribosomal RNA [K01986]
* 138858803: 5.8S ribosomal RNA [K01986]
* 138858812: 5.8S ribosomal RNA [K01986]
* 138858813: 5.8S ribosomal RNA [K01986]
* 138858814: 5.8S ribosomal RNA [K01986]
* 138858816: 5.8S ribosomal RNA [K01986]
* 138858823: 5.8S ribosomal RNA [K01986]
* 138858824: 5.8S ribosomal RNA [K01986]
* 138858825: 5.8S ribosomal RNA [K01986]
* 138858827: 5.8S ribosomal RNA [K01986]
* 138858831: 5.8S ribosomal RNA [K01986]
* 138858832: 5.8S ribosomal RNA [K01986]
* 138858835: 5.8S ribosomal RNA [K01986]
* 138858838: 5.8S ribosomal RNA [K01986]
* 138858839: 5.8S ribosomal RNA [K01986]
* 138858842: 5.8S ribosomal RNA [K01986]
* 138858846: 5.8S ribosomal RNA [K01986]
* 138858849: 5.8S ribosomal RNA [K01986]
* 138858853: 5.8S ribosomal RNA [K01986]
* 138858854: 5.8S ribosomal RNA [K01986]
* 138858857: 5.8S ribosomal RNA [K01986]
* 138858858: 5.8S ribosomal RNA [K01986]
* KEG01_r01 (64986439): 12S ribosomal RNA [K26191]
* KEG01_r02 (64986437): 16S ribosomal RNA [K26192]
* sta (106617145): small ribosomal subunit protein uS2 [K02998]
* RpS2 (106626213): small ribosomal subunit protein uS5 [K02981]
* RpS3 (106627730): small ribosomal subunit protein uS3 [K02985]
* RpS3A (138855633): small ribosomal subunit protein eS1 [K02984]
* RpS4 (106621717): small ribosomal subunit protein eS4 [K02987]
* RpS5a (106626934): small ribosomal subunit protein uS7A [K02989]
* RpS6 (106619440): small ribosomal subunit protein eS6 [K02991]
* RpS7 (106616262): small ribosomal subunit protein eS7 [K02993]
* RpS8 (106625271): small ribosomal subunit protein eS8 [K02995]
* RpS9 (106618501): small ribosomal subunit protein uS4 [K02997]
* RpS10b (106618364): small ribosomal subunit protein eS10B [K02947]
* RpS11 (106617999): small ribosomal subunit protein uS17 isoform X1 [K02949]
* RpS12 (106617981): small ribosomal subunit protein eS12 [K02951]
* RpS13 (106616635): small ribosomal subunit protein uS15 [K02953]
* 106615882: small ribosomal subunit protein uS11A [K02955]
* RpS15 (106621428): small ribosomal subunit protein uS19 [K02958]
* 106623460: small ribosomal subunit protein uS8A [K02957]
* RpS16 (106618755): small ribosomal subunit protein uS9 [K02960]
* RpS17 (106624105): small ribosomal subunit protein eS17 [K02962]
* RpS18 (106626760): small ribosomal subunit protein uS13 [K02964]
* RpS19a (106619187): small ribosomal subunit protein eS19A [K02966]
* RpS20 (106616020): small ribosomal subunit protein uS10 [K02969]
* RpS21 (106627181): small ribosomal subunit protein eS21 isoform X1 [K02971]
* RpS23 (106617834): small ribosomal subunit protein uS12 [K02973]
* RpS24 (106615492): small ribosomal subunit protein eS24 [K02974]
* RpS25 (106620140): small ribosomal subunit protein eS25 isoform X1 [K02975]
* RpS26 (106617503): small ribosomal subunit protein eS26 [K02976]
* RpS27 (106617047): small ribosomal subunit protein eS27 [K02978]
* RpS27A (106618581): ubiquitin-ribosomal protein eS31 fusion protein [K02977]
* RpS28b (106627921): small ribosomal subunit protein eS28 [K02979]
* RpS29 (106623982): small ribosomal subunit protein uS14 [K02980]
* RpS30 (106621574): ubiquitin-like FUBI-ribosomal protein eS30 fusion protein [K02983]
* Rack1 (106615605): small ribosomal subunit protein RACK1 [K14753]
* mRpS2 (106622768): small ribosomal subunit protein uS2m [K02967]
* mRpS5 (106622935): small ribosomal subunit protein uS5m [K02988]
* mRpS6 (106625483): small ribosomal subunit protein bS6m [K02990]
* mRpS7 (106627135): small ribosomal subunit protein uS7m [K02992]
* mRpS9 (106623408): small ribosomal subunit protein uS9m [K02996]
* mRpS11 (106623877): small ribosomal subunit protein uS11 [K02948]
* tko (106618682): small ribosomal subunit protein uS12m [K02950]
* mRpS14 (106626680): small ribosomal subunit protein uS14m [K02954]
* bonsai (106622284): small ribosomal subunit protein uS15m [K02956]
* mRpS16 (106625945): small ribosomal subunit protein bS16m [K02959]
* mRpS17 (106620795): small ribosomal subunit protein uS17m [K02961]
* mRpS18A (106619954): small ribosomal subunit protein bS18 [K02963]
* mRpS18C (106623830): small ribosomal subunit protein bS18m [K02963]
* mRpS21 (106617762): small ribosomal subunit protein bS21m [K02970]
* mRpS18B (118679694): small ribosomal subunit protein mS40 [K16174]
* mRpS22 (106619476): small ribosomal subunit protein mS22 [K17401]
* mRpS23 (106616555): small ribosomal subunit protein mS23 [K17402]
* mRpS24 (106616023): small ribosomal subunit protein uS3m [K17403]
* mRpS25 (106616704): small ribosomal subunit protein mS25 [K17404]
* mRpS26 (106623082): small ribosomal subunit protein mS26 [K17405]
* 106626775: uncharacterized protein [K17406]
* mRpS28 (106618891): small ribosomal subunit protein bS1m [K17407]
* mRpS29 (106619301): small ribosomal subunit protein mS29 [K17408]
* mRpS30 (106626940): large ribosomal subunit protein mL65 [K17409]
* mRpS31 (106619500): small ribosomal subunit protein mS31 [K17410]
* mRpS33 (106619223): small ribosomal subunit protein mS33 [K17411]
* 106621021: uncharacterized protein [K17412]
* 106621022: uncharacterized protein [K17412]
* mRpS35 (106618215): small ribosomal subunit protein mS35 [K17413]
* 106620402: small ribosomal subunit protein mS37 [K27290]
* 106625700: small ribosomal subunit protein mS39 [K17659]
* RpL3 (106619219): large ribosomal subunit protein uL3 isoform X1 [K02925]
* RpL4 (106617218): large ribosomal subunit protein uL4 [K02930]
* RpL5 (106615746): large ribosomal subunit protein uL18 [K02932]
* RpL6 (106615913): large ribosomal subunit protein eL6 [K02934]
* RpL7 (106614982): large ribosomal subunit protein uL30 [K02937]
* RpL7-like (106617124): uncharacterized protein RpL7-like [K02937]
* RpL7A (106626936): large ribosomal subunit protein eL8 [K02936]
* RpL8 (106626510): large ribosomal subunit protein uL2 [K02938]
* RpL9 (106622809): large ribosomal subunit protein uL6 [K02940]
* RpL10 (106624067): large ribosomal subunit protein uL16 [K02866]
* RpL10Ab (118680550): large ribosomal subunit protein uL1 [K02865]
* RpL11 (106626901): large ribosomal subunit protein uL5 [K02868]
* RpL12 (106617571): large ribosomal subunit protein uL11 [K02870]
* RpL13 (106619866): large ribosomal subunit protein eL13 [K02873]
* RpL13A (106617079): large ribosomal subunit protein uL13 [K02872]
* RpL14 (106615462): large ribosomal subunit protein eL14 [K02875]
* RpL15 (106624892): large ribosomal subunit protein eL15 [K02877]
* RpL17 (106623164): large ribosomal subunit protein uL22 [K02880]
* RpL18 (106622869): large ribosomal subunit protein eL18 [K02883]
* RpL18A (106627229): large ribosomal subunit protein eL20 [K02882]
* RpL19 (106622801): large ribosomal subunit protein eL19 [K02885]
* RpL21 (106615065): large ribosomal subunit protein eL21 [K02889]
* RpL22 (106620042): large ribosomal subunit protein eL22 [K02891]
* RpL23 (106617858): large ribosomal subunit protein uL14 [K02894]
* RpL23A (106627376): large ribosomal subunit protein uL23 [K02893]
* RpL24 (106617695): large ribosomal subunit protein eL24 [K02896]
* RpL24-like (106618107): probable ribosome biogenesis protein RLP24 [K02896]
* RpL26 (106621978): large ribosomal subunit protein uL24 [K02898]
* RpL27 (106615917): large ribosomal subunit protein eL27 [K02901]
* RpL27A (106624103): large ribosomal subunit protein uL15 [K02900]
* RpL28 (106627447): large ribosomal subunit protein eL28 [K02903]
* RpL29 (106620925): large ribosomal subunit protein eL29 [K02905]
* RpL30 (106620418): large ribosomal subunit protein eL30 [K02908]
* RpL31 (106626819): large ribosomal subunit protein eL31 [K02910]
* RpL32 (106619081): large ribosomal subunit protein eL32 [K02912]
* RpL34a (106616736): large ribosomal subunit protein eL34 [K02915]
* RpL35 (106625240): large ribosomal subunit protein uL29 [K02918]
* RpL35A (106622401): large ribosomal subunit protein eL33 [K02917]
* RpL36 (106620874): large ribosomal subunit protein eL36 [K02920]
* RpL37a (106614284): large ribosomal subunit protein eL37A [K02922]
* RpL37A (106617106): large ribosomal subunit protein eL43 [K02921]
* RpL38 (106621351): large ribosomal subunit protein eL38 [K02923]
* RpL39 (118683114): large ribosomal subunit protein eL39 [K02924]
* RpL40 (106627607): ubiquitin-ribosomal protein eL40 fusion protein [K02927]
* RpL36A (106627540): large ribosomal subunit protein eL42 [K02929]
* RpLP0 (106616872): large ribosomal subunit protein uL10 [K02941]
* RpLP1 (106614417): large ribosomal subunit protein P1 [K02942]
* RpLP2 (106615061): large ribosomal subunit protein P2 [K02943]
* mRpL1 (106615210): large ribosomal subunit protein uL1 [K02863]
* mRpL2 (106616917): large ribosomal subunit protein uL2m [K02886]
* mRpL3 (106620573): large ribosomal subunit protein uL3m [K02906]
* mRpL4 (106615254): large ribosomal subunit protein uL4m [K02926]
* mRpL9 (106619050): large ribosomal subunit protein bL9m [K02939]
* mRpL10 (106627574): large ribosomal subunit protein uL10m [K02864]
* mRpL11 (106619596): large ribosomal subunit protein uL11m [K02867]
* mRpL12 (106616943): uncharacterized protein mRpL12 [K02935]
* mRpL14 (106617486): large ribosomal subunit protein uL14m [K02874]
* mRpL15 (106621540): large ribosomal subunit protein uL15m [K02876]
* mRpL16 (106621495): large ribosomal subunit protein uL16m [K02878]
* mRpL17 (106617335): large ribosomal subunit protein bL17m [K02879]
* mRpL18 (106621315): large ribosomal subunit protein uL18m [K02881]
* mRpL19 (106617408): large ribosomal subunit protein bL19m [K02884]
* mRpL20 (106621988): large ribosomal subunit protein bL20m [K02887]
* mRpL21 (106617043): large ribosomal subunit protein bL21m [K02888]
* mRpL22 (106626151): large ribosomal subunit protein uL22m [K02890]
* mRpL23 (106627453): large ribosomal subunit protein uL23m [K02892]
* mRpL24 (106617132): large ribosomal subunit protein uL24m [K02895]
* mRpL27 (106624102): large ribosomal subunit protein bL27m [K02899]
* mRpL28 (106615323): large ribosomal subunit protein bL28m [K02902]
* mRpL30 (106619905): large ribosomal subunit protein uL30m [K02907]
* mRpL32 (106619146): large ribosomal subunit protein bL32m [K02911]
* mRpL33 (106618777): large ribosomal subunit protein bL33m [K02913]
* mRpL34 (106621585): large ribosomal subunit protein bL34m [K02914]
* mRpL35 (106621360): large ribosomal subunit protein bL35m isoform X1 [K02916]
* mRpL36 (106617018): large ribosomal subunit protein bL36m [K02919]
* 106623067: uncharacterized protein [K17418]
* mRpL37 (106623729): large ribosomal subunit protein mL37 [K17418]
* mRpL38 (106624716): large ribosomal subunit protein mL38 [K17419]
* mRpL39 (106623452): large ribosomal subunit protein mL39 [K17420]
* mRpL40 (106623147): large ribosomal subunit protein mL40 [K17421]
* mRpL41 (106614140): large ribosomal subunit protein mL41 [K17422]
* mRpL42 (106627204): large ribosomal subunit protein mL42 [K17423]
* mRpL43 (106622279): large ribosomal subunit protein mL43 [K17424]
* mRpL44 (106618092): large ribosomal subunit protein mL44 [K17425; EC 3.1.26.-]
* mRpL45 (106617395): large ribosomal subunit protein mL45 [K17426]
* mRpL46 (106615495): large ribosomal subunit protein mL46 [K17427]
* mRpL47 (106618084): large ribosomal subunit protein uL29m [K17428]
* mRpL48 (106624590): large ribosomal subunit protein mL48 [K17429]
* mRpL49 (106622135): large ribosomal subunit protein mL49 [K17430]
* mRpL50 (106620301): large ribosomal subunit protein mL50 isoform X1 [K17431]
* mRpL51 (106620589): large ribosomal subunit protein mL51 [K17432]
* mRpL52 (106615723): large ribosomal subunit protein mL52 [K17433]
* mRpL53 (106614172): large ribosomal subunit protein mL53 [K17434]
* mRpL54 (106626823): large ribosomal subunit protein mL54 [K17435]
* mRpL55 (106620502): large ribosomal subunit protein mL55 [K17436]
* 106619425: large ribosomal subunit protein mL63 [K29076]
* 106615250: large ribosomal subunit protein mL62 [K15033; EC 3.1.1.29]
* CRIF (106621151): large ribosomal subunit protein mL64 [K29077]
* 106627583: putative odorant-binding protein A5 isoform X1 [K17439]
* 106627584: putative odorant-binding protein A5 [K17439]
